Organism: Homo sapiens
Evidence: text mining, prediction, high-throughput screens or automatic expansion of pathway diagrams; not curated as such by hand

Text-mined or predicted regulation:
Transcription factors without a cited paper, each regulates transcription of [this gene product]: CTCF, FOXA1, GATA2, TFAP2C [PAZAR, DoRothEA confidence D]

Target: RNF180
Identifier: Q86T96
Protein name: E3 ubiquitin-protein ligase RNF180